EMBL GEMs Gordonia sihwensis NBRC 108236: Inorganic Ion Transport and Metabolism
Organism: Gordonia sihwensis NBRC 108236
29 reactions and 25 genes.
The model file names no subsystems; reactions are grouped by the subsystem or pathway that their identifiers have in BiGG, VMH, KEGG or MetaCyc, so a group may be only a fragment of its pathway.

1. Chloride transport out via proton antiport (2:1) (periplasm) (CLt3_2pp)
   H+ [cytosol] + 2 Chloride [periplasm] => 2 Chloride [cytosol] + H+ [periplasm]
   Genes: WP_006894436.1 or WP_006894909.1 or WP_006896190.1

2. FMNH2-dependent monooxygenase (methanesulfonate) (FDMO2), EC 1.14.14.5
   Reduced FMN + Methanesulfonate + O2 => Formaldehyde + FMN + H+ + H2O + Sulfite  (cytosol)
   Genes: WP_006894978.1

3. Enterochelin transport (secretion periplasm) (FEENTERtex)
   Enterochelin [periplasm] + H+ [periplasm] => H+ [cytosol] + Enterochelin [extracellular space]

4. Magnesium (Mg+2) ABC transporter (ubtake, periplasm) (MG2uabcpp), EC 3.6.3.2
   ATP [cytosol] + H2O [cytosol] + Magnesium [periplasm] => ADP [cytosol] + H+ [cytosol] + Magnesium [cytosol] + Phosphate [cytosol]
   Genes: WP_006894625.1 or WP_006895931.1 or WP_006897826.1 or WP_006897925.1

5. Sodium proton antiporter (H:NA is 2) (periplasm) (NAt3_2pp)
   Sodium [cytosol] + 2 H+ [periplasm] => 2 H+ [cytosol] + Sodium [periplasm]
   Genes: WP_006894707.1

6. Sodium transport out via proton antiport (cytoplasm to periplasm) (NAt3pp)
   Sodium [cytosol] + H+ [periplasm] => H+ [cytosol] + Sodium [periplasm]
   Genes: WP_039867340.1

7. Ammonia reversible transport (periplasm) (NH4tpp)
   Ammonium [periplasm] <=> Ammonium [cytosol]
   Genes: none (spontaneous)

8. O2 transport via diffusion (periplasm) (O2tpp)
   O2 [periplasm] <=> O2 [cytosol]
   Genes: none (spontaneous)

9. Phosphate reversible transport via symport (periplasm) (PIt2rpp)
   H+ [periplasm] + Phosphate [periplasm] <=> H+ [cytosol] + Phosphate [cytosol]

10. Salmochelin S4 Fe III transport via ABC system periplasm (SALCHS4FEabcpp)
   ATP [cytosol] + H2O [cytosol] + Salmochelin-S4-Fe-III [periplasm] => ADP [cytosol] + H+ [cytosol] + Phosphate [cytosol] + Salmochelin-S4-Fe-III [cytosol]
   Genes: WP_006895466.1 and WP_006897818.1 and WP_006897819.1 and WP_006897821.1

11. Salmochelin S4 Fe III reduction Fe III unloading (SALCHS4FER1)
   FADH2 + 2 Salmochelin-S4-Fe-III => FAD + 2 Fe2+ + 2 H+ + 2 Salmochelin-S4  (cytosol)

12. Iron (Fe+2) transport out via proton antiport (periplasm) (FE2t3pp)
   Fe2+ [cytosol] + H+ [periplasm] => H+ [cytosol] + Fe2+ [periplasm]
   Genes: WP_006897024.1

13. Iron (II) transport via ABC system (periplasm) (FE2abcpp)
   ATP [cytosol] + H2O [cytosol] + Fe2+ [periplasm] => ADP [cytosol] + Fe2+ [cytosol] + H+ [cytosol] + Phosphate [cytosol]
   Genes: WP_006894459.1

14. Iron (II) transport in via proton symport (periplasm) (FE2t2pp)
   Fe2+ [periplasm] + H+ [periplasm] => Fe2+ [cytosol] + H+ [cytosol]
   Genes: WP_006897252.1

15. Ferroxidase (FEROpp), EC 1.16.3.1
   4 Fe2+ + 4 H+ + O2 => 4 Fe3+ + 2 H2O  (periplasm)

16. Salmochelin S4 transport secretion periplasm (SALCHS4tex)
   H+ [periplasm] + Salmochelin-S4 [periplasm] => H+ [cytosol] + Salmochelin-S4 [extracellular space]

17. Cadmium (Cd+2) transport out via proton antiport (periplasm) (CD2t3pp)
   Cadmium [cytosol] + H+ [periplasm] => H+ [cytosol] + Cadmium [periplasm]
   Genes: WP_006896140.1 or WP_006897024.1

18. Cadmium (+2) transport in via permease (no H+) (CD2tpp)
   Cadmium [periplasm] => Cadmium [cytosol]

19. Cobalt (Co+2) ABC transporter (periplasm) (COBALT2abcpp)
   ATP [cytosol] + Co2+ [cytosol] + H2O [cytosol] => ADP [cytosol] + H+ [cytosol] + Phosphate [cytosol] + Co2+ [periplasm]
   Genes: WP_006898145.1

20. Cobalt transport in via permease (no H+) (COBALT2tpp)
   Co2+ [periplasm] => Co2+ [cytosol]

21. Cobalt (Co+2) transport out via proton antiport (periplasm) (COBALT2t3pp)
   Co2+ [cytosol] + H+ [periplasm] => H+ [cytosol] + Co2+ [periplasm]
   Genes: WP_006896140.1 or WP_006897024.1

22. Potassium transport in via proton symport (periplasm) (Kt2pp)
   H+ [periplasm] + Potassium [periplasm] => H+ [cytosol] + Potassium [cytosol]
   Genes: WP_006895509.1 or WP_039867369.1 or WP_051999601.1

23. Potassium transport out via proton antiport (periplasm) (Kt3pp)
   Potassium [cytosol] + H+ [periplasm] => H+ [cytosol] + Potassium [periplasm]
   Genes: WP_006895509.1 or WP_039867340.1

24. Manganese (Mn+2) transport out via proton antiport (periplasm) (MN2t3pp)
   Mn2+ [cytosol] + H+ [periplasm] => H+ [cytosol] + Mn2+ [periplasm]
   Genes: WP_006896140.1 or WP_006897024.1

25. Manganese Mn2 transport via ABC system periplasm (MNabc_1), EC 3.6.3.35
   ATP [cytosol] + H2O [cytosol] + Mn2+ [periplasm] => ADP [cytosol] + H+ [cytosol] + Mn2+ [cytosol] + Phosphate [cytosol]
   Genes: WP_006894281.1 and WP_006895002.1 and WP_006898090.1

26. Nickle (Ni+2) transport out via proton antiport (periplasm) (NI2t3pp)
   Nickel [cytosol] + H+ [periplasm] => H+ [cytosol] + Nickel [periplasm]
   Genes: WP_006896140.1 or WP_006897024.1

27. Nickel transport via ABC system (uptake, periplasm) (NI2uabcpp), EC 3.6.3.24
   ATP [cytosol] + H2O [cytosol] + Nickel [periplasm] => ADP [cytosol] + H+ [cytosol] + Nickel [cytosol] + Phosphate [cytosol]
   Genes: WP_006897826.1

28. Zinc (Zn+2) transport out via proton antiport (periplasm) (ZN2t3pp)
   Zinc [cytosol] + H+ [periplasm] => H+ [cytosol] + Zinc [periplasm]
   Genes: WP_006896140.1 or WP_006897024.1

29. Zinc (Zn+2) transport via ABC system (periplasm) (ZNabcpp), EC 3.6.3.5
   ATP [cytosol] + H2O [cytosol] + Zinc [periplasm] => ADP [cytosol] + H+ [cytosol] + Phosphate [cytosol] + Zinc [cytosol]
   Genes: WP_006894281.1 and WP_006895002.1 and WP_006898090.1

Genes: WP_006896140.1, WP_006897024.1, WP_006894436.1, WP_006894909.1, WP_006896190.1, WP_006898145.1, WP_006894978.1, WP_006894459.1, WP_006897252.1, WP_006895509.1, WP_039867369.1, WP_051999601.1, WP_039867340.1, WP_006894625.1, WP_006895931.1, WP_006897826.1, WP_006897925.1, WP_006894281.1, WP_006895002.1, WP_006898090.1, WP_006894707.1, WP_006895466.1, WP_006897818.1, WP_006897819.1, WP_006897821.1